Protein homeostasis > ubiquitin-proteasome system > N-degron pathways > Pro/N-degron pathway > GID ubiquitination complex
Glycine max, MapMan bin assignment (MapMan store resource 533)

Identifier: 19.2.1.3.1
Parent bin: Protein homeostasis > ubiquitin-proteasome system > N-degron pathways > Pro/N-degron pathway
Child terms with annotated genes: Protein homeostasis > ubiquitin-proteasome system > N-degron pathways > Pro/N-degron pathway > GID ubiquitination complex > component RanBPM/GID1 (3); Protein homeostasis > ubiquitin-proteasome system > N-degron pathways > Pro/N-degron pathway > GID ubiquitination complex > ubiquitin ligase component GID2 (4); Protein homeostasis > ubiquitin-proteasome system > N-degron pathways > Pro/N-degron pathway > GID ubiquitination complex > ubiquitin-conjugating component GID3 (8); Protein homeostasis > ubiquitin-proteasome system > N-degron pathways > Pro/N-degron pathway > GID ubiquitination complex > N-recognin component GID4/GID10 (2); Protein homeostasis > ubiquitin-proteasome system > N-degron pathways > Pro/N-degron pathway > GID ubiquitination complex > component GID5 (3); Protein homeostasis > ubiquitin-proteasome system > N-degron pathways > Pro/N-degron pathway > GID ubiquitination complex > deubiquitinase component (GID6/UBP14) (2); Protein homeostasis > ubiquitin-proteasome system > N-degron pathways > Pro/N-degron pathway > GID ubiquitination complex > component GID7 (7); Protein homeostasis > ubiquitin-proteasome system > N-degron pathways > Pro/N-degron pathway > GID ubiquitination complex > component GID8 (2); Protein homeostasis > ubiquitin-proteasome system > N-degron pathways > Pro/N-degron pathway > GID ubiquitination complex > component GID9 (2)

Protein homeostasis > ubiquitin-proteasome system > N-degron pathways > Pro/N-degron pathway > GID ubiquitination complex > component RanBPM/GID1 (3):
- LOC100797084 (ran-binding protein M homolog)
- LOC100805319 (ran-binding protein M homolog)
- glyma.13g000100

Protein homeostasis > ubiquitin-proteasome system > N-degron pathways > Pro/N-degron pathway > GID ubiquitination complex > ubiquitin ligase component GID2 (4):
- LOC100782483 (protein RMD5 homolog)
- LOC100788371 (protein RMD5 homolog)
- LOC100792593 (protein RMD5 homolog)
- LOC100799584 (protein RMD5 homolog)

Protein homeostasis > ubiquitin-proteasome system > N-degron pathways > Pro/N-degron pathway > GID ubiquitination complex > ubiquitin-conjugating component GID3 (8):
LOC100527526 LOC100527756 LOC100790685 LOC100791133 LOC100804969 LOC100805356 LOC100812138 UBC4

Protein homeostasis > ubiquitin-proteasome system > N-degron pathways > Pro/N-degron pathway > GID ubiquitination complex > N-recognin component GID4/GID10 (2):
- LOC100796349 (glucose-induced degradation protein 4 homolog)
- LOC100799640 (glucose-induced degradation protein 4 homolog)

Protein homeostasis > ubiquitin-proteasome system > N-degron pathways > Pro/N-degron pathway > GID ubiquitination complex > component GID5 (3):
LOC100779498, LOC100799170, LOC100801954

Protein homeostasis > ubiquitin-proteasome system > N-degron pathways > Pro/N-degron pathway > GID ubiquitination complex > deubiquitinase component (GID6/UBP14) (2):
LOC100805602 LOC100816664

Protein homeostasis > ubiquitin-proteasome system > N-degron pathways > Pro/N-degron pathway > GID ubiquitination complex > component GID7 (7):
- LOC100780502 (WD repeat-containing protein 26 homolog)
- LOC100818922 (WD repeat-containing protein WDS homolog)
- LOC100813925 (WD repeat-containing protein 26 homolog)
- LOC100794027 (COMPASS-like H3K4 histone methylase component WDR5B)
- LOC100802844 (WD repeat-containing protein 26 homolog)
- LOC100781300 (WD repeat-containing protein 26 homolog)
- glyma.03g169100

Protein homeostasis > ubiquitin-proteasome system > N-degron pathways > Pro/N-degron pathway > GID ubiquitination complex > component GID8 (2):
- LOC100820568 (protein GID8 homolog)
- LOC100787810 (protein GID8 homolog)

Protein homeostasis > ubiquitin-proteasome system > N-degron pathways > Pro/N-degron pathway > GID ubiquitination complex > component GID9 (2):
- LOC100805248 (uncharacterized LOC100805248)
- LOC100780061 (protein CLP1 homolog)
